beta-Lactam resistance - Corynebacterium terpenotabidum
KEGG pathway cter01501
Organism: Corynebacterium terpenotabidum (Prokaryotes > Bacteria > Actinomycetota > Corynebacterium)
Genes are placed on KEGG's reference pathway by orthology. The organism may not use every step.
Class: Human Diseases > Drug resistance: antimicrobial

[Interactions and regulation (reference wiring, genes placed by orthology)]
  Key: -> activation, -| inhibition, => induced expression, =| repressed expression, --- binding, -+- dissociation, ..> indirect effect, -/- lost interaction, ... state change.
  beta-Lactam antibiotics -| A606_04645 [ftsI]
  beta-Lactam antibiotics -> A606_02520 [oppA] group (A606_02520 [oppA], A606_02515 [oppB], A606_02510 [oppC], A606_02500 [oppF]) (indirect effect)
  A606_02520 [oppA] group -> A606_01245 [nagZ] (indirect effect)

[Genes]
  A606_01245: hypothetical protein [K01207; EC 3.2.1.52]
  A606_02520: hypothetical protein [K15580]
  A606_02515: hypothetical protein [K15581]
  A606_02510: hypothetical protein [K15582]
  A606_02500: hypothetical protein [K10823, K15583]
  A606_04645: penicillin-binding protein [K03587; EC 3.4.16.4]
